Spermidine biosynthesis in Streptomyces candidus

Class: Amine and polyamine biosynthesis. Proteins placed by automatic annotation (unreviewed entries).

Sub-pathway: spermidine from putrescine
Step 1 of 1: spermidine synthase (EC 2.5.1.16). Genes: speE (HNQ79_004645, A0A7X0HI97)
  S-adenosyl 3-(methylsulfanyl)propylamine + putrescine = S-methyl-5'-thioadenosine + spermidine + H(+) [RHEA:12721]
